One subsystem of EMBL GEMs Methylomicrobium agile ATCC 35068, a genome-scale metabolic model of Methylomicrobium agile ATCC 35068: 19 reactions and 22 genes.
The model file names no subsystems; reactions are grouped by the subsystem or pathway that their identifiers have in BiGG, VMH, KEGG or MetaCyc, so a group may be only a fragment of its pathway.

reaction | equation | compartment | EC | gene rule | PMID
3-deoxy-D-arabino-heptulosonate 7-phosphate synthetase | D-Erythrose 4-phosphate + H2O + Phosphoenolpyruvate → 2-Dehydro-3-deoxy-D-arabino-heptonate 7-phosphate + Phosphate | cytosol | 2.5.1.54 | WP_005374973.1 | -
3-dehydroquinate synthase | 2-Dehydro-3-deoxy-D-arabino-heptonate 7-phosphate → 3-Dehydroquinate + Phosphate | cytosol | 4.2.3.4 | WP_005372982.1 | -
3-dehydroquinate dehydratase, irreversible | 3-Dehydroquinate → 3-Dehydroshikimate + H2O | cytosol | 4.2.1.10 | WP_005368468.1 or WP_005368794.1 | -
Shikimate dehydrogenase | 3-Dehydroshikimate + H+ + NADPH ⇌ NADP+ + Shikimate | cytosol | 1.1.1.282 | WP_031431572.1 | -
Shikimate kinase | ATP + Shikimate → ADP + H+ + Shikimate 5-phosphate | cytosol | 2.7.1.71 | WP_005372983.1 | -
3-phosphoshikimate 1-carboxyvinyltransferase | Phosphoenolpyruvate + Shikimate 5-phosphate ⇌ 5-O-(1-Carboxyvinyl)-3-phosphoshikimate + Phosphate | cytosol | 2.5.1.19 | WP_005369202.1 | -
Chorismate synthase | 5-O-(1-Carboxyvinyl)-3-phosphoshikimate → Chorismate + Phosphate | cytosol | 4.2.3.5 | WP_031431036.1 | -
Anthranilate synthase | Chorismate + L-Glutamine → Anthranilate + L-Glutamate + H+ + Pyruvate | cytosol | 4.1.3.27 | WP_031429901.1 and WP_031429902.1 | -
Anthranilate phosphoribosyltransferase | Anthranilate + 5-Phospho-alpha-D-ribose 1-diphosphate → Diphosphate + N-(5-Phospho-D-ribosyl)anthranilate | cytosol | 2.4.2.18 | WP_005374913.1 or WP_031429900.1 | -
Phosphoribosylanthranilate isomerase (irreversible) | N-(5-Phospho-D-ribosyl)anthranilate → 1-(2-Carboxyphenylamino)-1-deoxy-D-ribulose 5-phosphate | cytosol | 5.3.1.24 | WP_005370416.1 | -
Indole-3-glycerol-phosphate synthase | 1-(2-Carboxyphenylamino)-1-deoxy-D-ribulose 5-phosphate + H+ → C'-(3-Indolyl)-glycerol 3-phosphate + CO2 + H2O | cytosol | 4.1.1.48 | WP_005374177.1 | -
Tryptophan synthase (indoleglycerol phosphate) | C'-(3-Indolyl)-glycerol 3-phosphate + L-Serine → Glyceraldehyde 3-phosphate + H2O + L-Tryptophan | cytosol | 4.2.1.20 | WP_005370413.1 and WP_005370415.1 | -
Tryptophan synthase (indoleglycerol phosphate) | C'-(3-Indolyl)-glycerol 3-phosphate → Glyceraldehyde 3-phosphate + Indole | cytosol | 4.2.1.20 | WP_005370413.1 | -
Tryptophan synthase (indole) | Indole + L-Serine → H2O + L-Tryptophan | cytosol | 4.2.1.20 | WP_005370415.1 | -
Phenylalanine transaminase | 2-Oxoglutarate + L-Phenylalanine ⇌ L-Glutamate + Phenylpyruvate | cytosol | 2.6.1.9 | WP_005370950.1 or WP_005373118.1 or WP_005374867.1 or WP_031430594.1 or WP_084675317.1 | -
Tyrosine transaminase | 2-Oxoglutarate + L-Tyrosine ⇌ 3-(4-Hydroxyphenyl)pyruvate + L-Glutamate | cytosol | 2.6.1.1, 2.6.1.5, 2.6.1.57 | WP_005370950.1 or WP_005373118.1 or WP_031430594.1 or WP_084675317.1 | -
Chorismate mutase | Chorismate → Prephenate | cytosol | 5.4.99.5 | WP_036303868.1 | -
Prephenate dehydrogenase | NAD+ + Prephenate → 3-(4-Hydroxyphenyl)pyruvate + CO2 + NADH | cytosol | 1.3.1.12 | WP_005369202.1 | -
Prephenate dehydratase | H+ + Prephenate → CO2 + H2O + Phenylpyruvate | cytosol | 4.2.1.91 | WP_036303868.1 | -

Subsystem: Tyrosine, Tryptophan, and Phenylalanine Metabolism